Pyridoxal 5'-phosphate salvage in Pseudomonas asplenii

Class: Cofactor metabolism. Proteins placed by automatic annotation (unreviewed entries).

Sub-pathway: pyridoxal 5'-phosphate from pyridoxal
Step 1 of 1: pyridoxal kinase (EC 2.7.1.35). Genes: pdxY (PF66_03702, A0A0N0VJG6), pdxY (SAMN05216598_1532, A0A1H6LNT9)
  pyridoxal + ATP = pyridoxal 5'-phosphate + ADP + H(+) [RHEA:10224]

Sub-pathway: pyridoxal 5'-phosphate from pyridoxine 5'-phosphate
Step 1 of 1: pyridoxal 5'-phosphate synthase (EC 1.4.3.5). Genes: pdxH (PF66_00104, A0A0M9GJZ8), pdxH (SAMN05216598_2687, A0A1H1UVS3)
  pyridoxine 5'-phosphate + O2 = pyridoxal 5'-phosphate + H2O2 [RHEA:15149]
  pyridoxamine 5'-phosphate + O2 + H2O = pyridoxal 5'-phosphate + H2O2 + NH4(+) [RHEA:15817]
